Organism: Alkaliflexus Ai-910, genome GCF_023674465.1 (Bacteroidota); 10 of 11 orthologous groups of one pathway present.

- IlvA, Threonine deaminase (COG1171; EC 4.3.1.19): M9189_RS02640 (WP_250724395.1, 413 aa)
  L-threonine = 2-oxobutanoate + NH4(+)
- IlvB, Acetolactate synthase large subunit (COG0028; EC 2.2.1.6): M9189_RS00980 (WP_250724043.1, 577 aa)
  2 pyruvate + H(+) = (2S)-2-acetolactate + CO2
- IlvH, Acetolactate synthase small subunit (COG0440; EC 2.2.1.6): M9189_RS00975 (WP_250724042.1, 182 aa)
  2 pyruvate + H(+) = (2S)-2-acetolactate + CO2
- IlvC, Ketol-acid reductoisomerase (COG0059; EC 1.1.1.86): M9189_RS00970 (WP_250724041.1, 348 aa)
  (1) (2R)-2,3-dihydroxy-3-methylbutanoate + NADP(+) = (2S)-2-acetolactate + NADPH + H(+). (2) (2R,3R)-2,3-dihydroxy-3-methylpentanoate + NADP(+) = (S)-2-ethyl-2-hydroxy-3-oxobutanoate + NADPH + H(+)
- IlvD, Dihydroxyacid dehydratase (COG0129; EC 4.2.1.9): M9189_RS00985 (WP_250724044.1, 613 aa), M9189_RS04750 (WP_250725035.1, 558 aa)
  (2R)-2,3-dihydroxy-3-methylbutanoate = 3-methyl-2-oxobutanoate + H2O
- LeuA, Isopropylmalate synthase (COG0119; EC 2.3.3.13): M9189_RS00950 (WP_250724037.1, 514 aa), M9189_RS00965 (WP_250724040.1, 498 aa)
  3-methyl-2-oxobutanoate + acetyl-CoA + H2O = (2S)-2-isopropylmalate + CoA + H(+)
- LeuC, 3-isopropylmalate dehydratase large subunit (COG0065; EC 4.2.1.33): M9189_RS00960 (WP_250724039.1, 466 aa)
  (2R,3S)-3-isopropylmalate = (2S)-2-isopropylmalate
- LeuD, 3-isopropylmalate dehydratase small subunit (COG0066; EC 4.2.1.33): M9189_RS00955 (WP_250724038.1, 198 aa)
  (2R,3S)-3-isopropylmalate = (2S)-2-isopropylmalate
- IlvE, Branched-chain amino acid aminotransferase (COG0115; EC 2.6.1.42): M9189_RS00170 (WP_250723874.1, 340 aa), M9189_RS09345 (WP_250722647.1, 288 aa)
  L-leucine + 2-oxoglutarate = 4-methyl-2-oxopentanoate + L-glutamate
- AspB, Alanine aminotransferase (COG0436; EC 2.6.1.2): M9189_RS02230 (WP_250724300.1, 400 aa), M9189_RS04485 (WP_250724946.1, 2241 aa), M9189_RS05770 (WP_250725331.1, 397 aa), M9189_RS08340 (WP_250722299.1, 390 aa), M9189_RS10230 (WP_250722949.1, 436 aa), M9189_RS12715 (WP_250723775.1, 379 aa)
  L-alanine + 2-oxoglutarate = pyruvate + L-glutamate
Not found in this genome: TyrB (COG1448)

Pathway or system: Isoleucine, leucine, valine biosynthesis.
